Chromatin organisation > post-translational histone modification > PRC1 bifunctional histone ubiquitination and methylation reader complex > associated factors
Tarenaya hassleriana, MapMan bin assignment (PLAZA 5.0)

Identifier: 12.3.6.2
Parent bin: Chromatin organisation > post-translational histone modification > PRC1 bifunctional histone ubiquitination and methylation reader complex
Child terms with annotated genes: Chromatin organisation > post-translational histone modification > PRC1 bifunctional histone ubiquitination and methylation reader complex > associated factors > methylation reader (SHL/EBS) (6); Chromatin organisation > post-translational histone modification > PRC1 bifunctional histone ubiquitination and methylation reader complex > associated factors > methylation reader (Alfin) (7); Chromatin organisation > post-translational histone modification > PRC1 bifunctional histone ubiquitination and methylation reader complex > associated factors > regulatory protein (VAL) (5)

Chromatin organisation > post-translational histone modification > PRC1 bifunctional histone ubiquitination and methylation reader complex > associated factors > methylation reader (SHL/EBS) (6):
- THA.LOC104806316
- THA.LOC104807754
- THA.LOC104809479
- THA.LOC104813414
- THA.LOC104818627
- THA.LOC104823537

Chromatin organisation > post-translational histone modification > PRC1 bifunctional histone ubiquitination and methylation reader complex > associated factors > methylation reader (Alfin) (7):
THA.LOC104799153, THA.LOC104801777, THA.LOC104811226, THA.LOC104816546, THA.LOC104823149, THA.LOC104824091, THA.LOC104824630

Chromatin organisation > post-translational histone modification > PRC1 bifunctional histone ubiquitination and methylation reader complex > associated factors > regulatory protein (VAL) (5):
- THA.LOC104800790
- THA.LOC104806279
- THA.LOC104815824
- THA.LOC104823319
- THA.LOC104827397
